Organism: Klebsiella terrigena. Proteins placed by automatic annotation (unreviewed entries).

Member: thymidylate synthase (EC 2.1.1.45). Genes: thyA (NCTC9997_01320, A0A1V2BPC0)
  dUMP + (6R)-5,10-methylene-5,6,7,8-tetrahydrofolate = 7,8-dihydrofolate + dTMP [RHEA:12104]

Pathway: dTTP biosynthesis (pyrimidine metabolism) in Klebsiella terrigena.
